Amino sugar and nucleotide sugar metabolism - Fervidobacterium nodosum
KEGG pathway fno00520
Organism: Fervidobacterium nodosum (Prokaryotes > Bacteria > Thermotogota > Fervidobacterium)
Projected from a reference pathway through KEGG orthologs, so not all of it need apply to this organism.
Class: Metabolism > Carbohydrate metabolism

UDP-MurNAc biosynthesis, Fru-6P => UDP-MurNAc (module M00995, complete in this genome)
1. D-Fructose 6-phosphate => D-Glucosamine 6-phosphate. L-Glutamine + D-Fructose 6-phosphate <=> L-Glutamate + D-Glucosamine 6-phosphate (R00768, EC 2.6.1.16). Catalysed by glutamine---fructose-6-phosphate transaminase (isomerizing): Fnod_0838.
2. D-Glucosamine 6-phosphate <=> alpha-D-Glucosamine 1-phosphate. alpha-D-Glucosamine 1-phosphate <=> D-Glucosamine 6-phosphate (R02060, EC 5.4.2.10). Catalysed by phosphoglucosamine mutase: Fnod_0897.
3. alpha-D-Glucosamine 1-phosphate => N-Acetyl-alpha-D-glucosamine 1-phosphate. Acetyl-CoA + alpha-D-Glucosamine 1-phosphate <=> CoA + N-Acetyl-alpha-D-glucosamine 1-phosphate (R05332, EC 2.3.1.157). Catalysed by bifunctional UDP-N-acetylglucosamine pyrophosphorylase / glucosamine-1-phosphate N-acetyltransferase: Fnod_0605.
4. N-Acetyl-alpha-D-glucosamine 1-phosphate => UDP-N-acetyl-alpha-D-glucosamine. UTP + N-Acetyl-alpha-D-glucosamine 1-phosphate <=> Diphosphate + UDP-N-acetyl-alpha-D-glucosamine (R00416, EC 2.7.7.23). Catalysed by bifunctional UDP-N-acetylglucosamine pyrophosphorylase / glucosamine-1-phosphate N-acetyltransferase: Fnod_0605.
5. UDP-N-acetyl-alpha-D-glucosamine => UDP-N-acetyl-3-(1-carboxyvinyl)-D-glucosamine. Phosphoenolpyruvate + UDP-N-acetyl-alpha-D-glucosamine <=> UDP-N-acetyl-3-(1-carboxyvinyl)-D-glucosamine + Orthophosphate (R00660, EC 2.5.1.7). Catalysed by UDP-N-acetylglucosamine 1-carboxyvinyltransferase: Fnod_1495.
6. UDP-N-acetyl-3-(1-carboxyvinyl)-D-glucosamine => UDP-N-acetylmuramate. UDP-N-acetylmuramate + NAD+ <=> UDP-N-acetyl-3-(1-carboxyvinyl)-D-glucosamine + NADH + H+ (R03191, EC 1.3.1.98). Catalysed by UDP-N-acetylmuramate dehydrogenase: Fnod_0268. Alternatively: UDP-N-acetylmuramate + NADP+ <=> UDP-N-acetyl-3-(1-carboxyvinyl)-D-glucosamine + NADPH + H+ (R03192, EC 1.3.1.98). Catalysed by UDP-N-acetylmuramate dehydrogenase: Fnod_0268.

GDP-Man biosynthesis, Fru-6P => GDP-Man (module M01000, complete in this genome)
1. D-Fructose 6-phosphate <=> D-Mannose 6-phosphate. D-Mannose 6-phosphate <=> D-Fructose 6-phosphate (R00772, EC 5.3.1.8). Catalysed by mannose-6-phosphate isomerase: Fnod_0882.
2. D-Mannose 6-phosphate <=> D-Mannose 1-phosphate (R01818, EC 5.4.2.8). Catalysed by phosphomannomutase: Fnod_0486.
3. D-Mannose 1-phosphate <=> GDP-mannose. GTP + D-Mannose 1-phosphate <=> Diphosphate + GDP-mannose (R00885, EC 2.7.7.13). Catalysed by mannose-1-phosphate guanylyltransferase: Fnod_0559.

UDP-Gal biosynthesis, Gal => UDP-Gal (module M00554, complete in this genome)
1. alpha-D-Galactose => alpha-D-Galactose 1-phosphate. ATP + alpha-D-Galactose <=> ADP + alpha-D-Galactose 1-phosphate (R01092, EC 2.7.1.6). Catalysed by galactokinase: Fnod_0415.
2. alpha-D-Galactose 1-phosphate <=> UDP-alpha-D-galactose. UDP-glucose + alpha-D-Galactose 1-phosphate <=> D-Glucose 1-phosphate + UDP-alpha-D-galactose (R00955, EC 2.7.7.12). Catalysed by UDPglucose--hexose-1-phosphate uridylyltransferase: Fnod_0416, Fnod_0305.

UDP-Galf biosynthesis, UDP-Glc => UDP-Galf (module M01004, complete in this genome)
1. UDP-glucose <=> UDP-alpha-D-galactose (R00291, EC 5.1.3.2). Catalysed by UDP-glucose 4-epimerase: Fnod_0145.
2. UDP-alpha-D-galactose <=> UDP-alpha-D-galactofuranose (R00505, EC 5.4.99.9). Catalysed by UDP-galactopyranose mutase: Fnod_1454.

UDP-Glc biosynthesis, Glc => UDP-Glc (module M00549, partly present)
1. alpha-D-Glucose => alpha-D-Glucose 6-phosphate. ATP + alpha-D-Glucose <=> ADP + alpha-D-Glucose 6-phosphate (R01786, EC 2.7.1.2). Catalysed by glucokinase: Fnod_0088.
2. alpha-D-Glucose 6-phosphate <=> D-Glucose 1-phosphate. D-Glucose 1-phosphate <=> alpha-D-Glucose 6-phosphate (R00959, EC 5.4.2.2). Catalysed by phosphoglucomutase: Fnod_0958.
3. D-Glucose 1-phosphate <=> UDP-glucose. Reaction R00289. No gene is listed for this step.

Further reactions
- UDP-N-acetyl-alpha-D-glucosamine <=> UDP-N-acetyl-D-mannosamine (R00420, EC 5.1.3.14). Catalysed by UDP-N-acetylglucosamine 2-epimerase (non-hydrolysing): Fnod_0229.
- N-Acetyl-D-glucosamine 6-phosphate => D-Glucosamine 6-phosphate. N-Acetyl-D-glucosamine 6-phosphate + H2O <=> D-Glucosamine 6-phosphate + Acetate (R02059, EC 3.5.1.25). Catalysed by N-acetylglucosamine-6-phosphate deacetylase: Fnod_0810.
- Chitobiose => N-Acetyl-D-glucosamine. Chitobiose + H2O <=> 2 N-Acetyl-D-glucosamine (R00022, EC 3.2.1.52). Catalysed by hexosaminidase: Fnod_0488.
- alpha-D-Glucose 6-phosphate <=> beta-D-Fructose 6-phosphate (R02740, EC 5.3.1.9). Catalysed by glucose-6-phosphate isomerase: Fnod_0874.
- alpha-D-Glucose 6-phosphate <=> D-Fructose 6-phosphate (R13199, EC 5.3.1.9). Catalysed by glucose-6-phosphate isomerase: Fnod_0874.
- D-Glucose 1-phosphate <=> ADP-glucose. ATP + D-Glucose 1-phosphate <=> Diphosphate + ADP-glucose (R00948, EC 2.7.7.27). Catalysed by glucose-1-phosphate adenylyltransferase: Fnod_1505, Fnod_1506.
- UDP-L-arabinose <=> UDP-L-arabinofuranose (R09009, EC 5.4.99.9). Catalysed by UDP-galactopyranose mutase: Fnod_1454.

Other genes on the map
- Fnod_0023: UDP-glucose 6-dehydrogenase [K13015; EC 1.1.1.136]
- Fnod_1779: oxidoreductase domain protein [K13020; EC 1.1.1.335]
- Fnod_0568: UDP-N-acetylglucosamine 2-epimerase [K13019; EC 5.1.3.23]
- Fnod_0665: DegT/DnrJ/EryC1/StrS aminotransferase [K13010; EC 2.6.1.102]

Compounds on the reference map, across all species
UDP-glucose; D-Glucose; UDP-N-acetyl-alpha-D-glucosamine; UDP-alpha-D-galactose; GDP-mannose; D-Glucose 1-phosphate; D-Galactose; CMP-N-acetylneuraminate; N-Acetyl-D-glucosamine; D-Mannose; UDP-glucuronate; D-Xylose; UDP-D-xylose; D-Glucuronate; UDP-N-acetyl-D-galactosamine; L-Arabinose; alpha-D-Glucose; N-Acetylneuraminate; D-Mannose 6-phosphate; GDP-L-fucose; D-Glucosamine; D-Galacturonate; D-Glucosamine 6-phosphate; N-Acetyl-D-glucosamine 6-phosphate; GDP-glucose; alpha-D-Galactose 1-phosphate; Chitin; ADP-glucose; CDP-glucose; UDP-D-galacturonate; D-Mannose 1-phosphate; N-Acetyl-D-mannosamine; alpha-D-Glucose 6-phosphate; Pectin; Chitosan; UDP-L-arabinose; GDP-D-mannuronate; Ferricytochrome b5; Ferrocytochrome b5; L-Fucose; UDP-N-acetylmuramate; UDP-N-acetyl-D-mannosamine; CDP-4-dehydro-6-deoxy-D-glucose; GDP-4-dehydro-6-deoxy-D-mannose; UDP-apiose; Chitobiose; CDP-abequose; UDP-L-rhamnose; GDP-L-galactose; UDP-L-iduronate; beta-D-Fructose; 1,4-beta-D-Xylan; Arabinan; N-Acetylmuramate; GDP-6-deoxy-D-talose; L-Fucose 1-phosphate; GDP-6-deoxy-D-mannose; N-Glycoloyl-neuraminate; CDP-3,6-dideoxy-D-glucose; CDP-3,6-dideoxy-D-mannose; CMP-N-glycoloylneuraminate; alpha-D-Xylose 1-phosphate; beta-L-Arabinose 1-phosphate; 1-Phospho-alpha-D-galacturonate; UDP-4-dehydro-6-deoxy-D-glucose; N-Acetyl-D-mannosamine 6-phosphate; CDP-4-dehydro-3,6-dideoxy-D-glucose; N-Acetyl-alpha-D-glucosamine 1-phosphate; UDP-N-acetyl-2-amino-2-deoxy-D-glucuronate; UDP-N-acetyl-3-(1-carboxyvinyl)-D-glucosamine; beta-D-Fructose 6-phosphate; D-Glucuronate 1-phosphate; D-Glucosaminide; alpha-D-Glucosamine 1-phosphate; UDP-N-acetyl-D-mannosaminouronate; N-Acetylneuraminate 9-phosphate; UDP-6-sulfoquinovose; UDP-N-acetyl-D-galactosaminuronic acid; GDP-L-gulose; UDP-L-Ara4N; UDP-L-Ara4FN; UDP-L-Ara4O; Undecaprenyl phosphate alpha-L-Ara4FN; N-Acetylmuramic acid 6-phosphate; CDP-4-dehydro-3,6-dideoxy-D-glucose epimer; CDP-ascarylose; UDP-4-keto-rhamnose; UDP-2,3-diacetamido-2,3-dideoxy-alpha-D-glucuronate; UDP-2,3-diacetamido-2,3-dideoxy-alpha-D-mannuronate; UDP-2-acetamido-2,6-dideoxy-beta-L-arabino-hexos-4-ulose; UDP-4-amino-4,6-dideoxy-N-acetyl-beta-L-altrosamine; UDP-2,4-bis(acetamido)-2,4,6-trideoxy-beta-L-altropyranose; 2,4-Bis(acetamido)-2,4,6-trideoxy-beta-L-altropyranose; Pseudaminic acid; CMP-pseudaminic acid; UDP-2-acetamido-3-amino-2,3-dideoxy-alpha-D-glucuronate; UDP-2-acetamido-2-deoxy-alpha-D-ribo-hex-3-uluronate

Modules complete in this genome
- UDP-Gal biosynthesis, Gal => UDP-Gal (M00554)
- UDP-GlcNAc biosynthesis, prokaryotes, Fru-6P => UDP-GlcNAc (M00909)
- UDP-MurNAc biosynthesis, Fru-6P => UDP-MurNAc (M00995)
- UDP-Galf biosynthesis, UDP-Glc => UDP-Galf (M01004)
- GDP-Man biosynthesis, Fru-6P => GDP-Man (M01000)
